Transport, extracellular in Zymomonas mobilis subsp pomaceae ATCC 29192
Subsystem of EMBL GEMs Zymomonas mobilis subsp pomaceae ATCC 29192, a genome-scale metabolic model of Zymomonas mobilis subsp pomaceae ATCC 29192. It holds 26 reactions and 6 genes.
The model file names no subsystems; reactions are grouped by the subsystem or pathway that their identifiers have in BiGG, VMH, KEGG or MetaCyc, so a group may be only a fragment of its pathway.

1. 4 aminobutyrate reversible transport in via proton symport (ABUTt2r)
   4-Aminobutanoate [extracellular space] + H+ [extracellular space] <-> 4-Aminobutanoate [cytosol] + H+ [cytosol]

2. Acetaldehyde reversible transport (ACALDt)
   Acetaldehyde [extracellular space] <-> Acetaldehyde [cytosol]
   Genes: none (spontaneous)

3. L arganine reversible transport via proton symport (ARGt2r)
   L-Arginine [extracellular space] + H+ [extracellular space] -> L-Arginine [cytosol] + H+ [cytosol]
   Genes: WP_013934608.1 or (WP_013934608.1 and WP_013934876.1)

4. ARGtiDF (ARGt5r)
   L-Arginine [extracellular space] <-> L-Arginine [cytosol]
   Genes: WP_013934876.1

5. Aspartate transport via proton symport (2 H) (ASPt2_2)
   L-Aspartate [extracellular space] + 2 H+ [extracellular space] -> L-Aspartate [cytosol] + 2 H+ [cytosol]
   Genes: WP_013933940.1

6. Benzoate transport (diffusion) (BZt)
   Benzoate [extracellular space] <-> Benzoate [cytosol]
   Genes: none (spontaneous)

7. Choline transport via proton symport (CHLt2)
   Choline [extracellular space] + H+ [extracellular space] <-> Choline [cytosol] + H+ [cytosol]

8. CO2 transporter via diffusion (CO2t)
   CO2 [extracellular space] <-> CO2 [cytosol]
   Genes: none (spontaneous)

9. Deoxyadenosine transport in via proton symport (DADNt2)
   Deoxyadenosine [extracellular space] + H+ [extracellular space] -> Deoxyadenosine [cytosol] + H+ [cytosol]

10. Deoxycytidine transport in via proton symport (DCYTt2)
   Deoxycytidine [extracellular space] + H+ [extracellular space] -> Deoxycytidine [cytosol] + H+ [cytosol]

11. Ethanolamine transport via diffusion  extracellular (ETHAt)
   Ethanolamine [extracellular space] <-> Ethanolamine [cytosol]

12. Fumarate transport via proton symport (2 H) (FUMt2_2)
   Fumarate [extracellular space] + 2 H+ [extracellular space] -> Fumarate [cytosol] + 2 H+ [cytosol]
   Genes: WP_013933940.1

13. Guanine reversible transport via proton symport (GUAt2r)
   Guanine [extracellular space] + H+ [extracellular space] -> Guanine [cytosol] + H+ [cytosol]
   Genes: WP_013933609.1

14. H2O transport via diffusion (H2Ot)
   H2O [extracellular space] <-> H2O [cytosol]
   Genes: none (spontaneous)

15. H2St
   Hydrogen sulfide [extracellular space] <-> Hydrogen sulfide [cytosol]
   Genes: none (spontaneous)

16. Hypoxanthine reversible transport via proton symport (HXANt2r)
   H+ [extracellular space] + Hypoxanthine [extracellular space] -> H+ [cytosol] + Hypoxanthine [cytosol]
   Genes: WP_013933609.1

17. LYStiDF (LYSt5r)
   L-Lysine [extracellular space] <-> L-Lysine [cytosol]
   Genes: WP_013934876.1

18. Malate transport via proton symport (2 H) (MALt2_2)
   2 H+ [extracellular space] + L-Malate [extracellular space] -> 2 H+ [cytosol] + L-Malate [cytosol]
   Genes: WP_013933940.1

19. Ammonia reversible transport (NH4t)
   Ammonium [extracellular space] <-> Ammonium [cytosol]
   Genes: WP_013934147.1 (can also be spontaneous)

20. NMN permease (NMNP)
   NMN [extracellular space] -> NMN [cytosol]
   Genes: WP_013934825.1

21. O2 transport  diffusion (O2t)
   O2 [extracellular space] <-> O2 [cytosol]
   Genes: none (spontaneous)

22. Pantothenate reversible transport via proton symport (PNTOt2)
   H+ [extracellular space] + (R)-Pantothenate [extracellular space] <-> H+ [cytosol] + (R)-Pantothenate [cytosol]

23. Succinate transport via proton symport (2 H) (SUCCt2_2)
   2 H+ [extracellular space] + Succinate [extracellular space] -> 2 H+ [cytosol] + Succinate [cytosol]
   Genes: WP_013933940.1

24. Succinate transport via proton symport (SUCCt2r)
   H+ [extracellular space] + Succinate [extracellular space] <-> H+ [cytosol] + Succinate [cytosol]
   Genes: WP_013933940.1

25. Ornithine transport via diffusion (ORNt)
   Ornithine [extracellular space] <-> Ornithine [cytosol]
   Genes: WP_013934876.1

26. Putrescine/ornithine antiporter (PTRCORNt7)
   Ornithine [cytosol] + Putrescine [extracellular space] <-> Putrescine [cytosol] + Ornithine [extracellular space]